Pathway: Novobiocin biosynthesis - Listeria monocytogenes L312 (serotype 4b)
KEGG pathway lmol00401
Organism: Listeria monocytogenes L312 (serotype 4b) (Prokaryotes > Bacteria > Bacilli > Listeria)
The steps and any description are KEGG's general ones. This genome's genes are matched to them by orthology.
Class: Metabolism > Biosynthesis of other secondary metabolites

## Reactions
L-Tyrosine <=> 3-(4-Hydroxyphenyl)pyruvate. L-Tyrosine + 2-Oxoglutarate <=> 3-(4-Hydroxyphenyl)pyruvate + L-Glutamate (R00734, EC 2.6.1.1, 2.6.1.9). Catalysed by aspartate aminotransferase: aspB-1 (LMOL312_1907); histidinol-phosphate aminotransferase: hisC (LMOL312_1935).
Prephenate => 3-(4-Hydroxyphenyl)pyruvate. Prephenate + NAD+ <=> 3-(4-Hydroxyphenyl)pyruvate + CO2 + NADH + H+ (R01728, EC 1.3.1.12). Catalysed by prephenate dehydrogenase: tyrA (LMOL312_1934).
